Phytohormone action > ethylene > perception and signal transduction
Oryza sativa ssp. indica, MapMan bin assignment (PLAZA 5.0)

Identifier: 11.5.2
Parent bin: Phytohormone action > ethylene
Child terms with annotated genes: Phytohormone action > ethylene > perception and signal transduction > receptor protein (ETR/ERS) (5); Phytohormone action > ethylene > perception and signal transduction > receptor regulatory factor (RTE/RTH) (4); Phytohormone action > ethylene > perception and signal transduction > receptor regulatory factor (TRP1) (1); Phytohormone action > ethylene > perception and signal transduction > signal modulator (ARGOS) (5); Phytohormone action > ethylene > perception and signal transduction > signal transducer EIN2 kinase (CTR1) (2); Phytohormone action > ethylene > perception and signal transduction > signal transducer (EIN2) (2); Phytohormone action > ethylene > perception and signal transduction > EIN2-stabilizing factor (MHZ3) (1); Phytohormone action > ethylene > perception and signal transduction > signal transducer (EIN3/EIL) (6); Phytohormone action > ethylene > perception and signal transduction > EIN3-substrate-adaptor of SCF ubiquitin protein ligase complex (EBF) (2)

Phytohormone action > ethylene > perception and signal transduction > receptor protein (ETR/ERS) (5):
OsR498G0205023300.01 OsR498G0306879800.01 OsR498G0407621300.01 OsR498G0509768400.01 OsR498G0713926400.01

Phytohormone action > ethylene > perception and signal transduction > receptor regulatory factor (RTE/RTH) (4):
- OsR498G0101871300.01
- OsR498G0307218900.01
- OsR498G0510104300.01
- OsR498G0511264400.01

Phytohormone action > ethylene > perception and signal transduction > receptor regulatory factor (TRP1) (1):
- OsR498G1018945500.01

Phytohormone action > ethylene > perception and signal transduction > signal modulator (ARGOS) (5):
OsR498G0102485500.01, OsR498G0408647300.01, OsR498G0815065200.01, OsR498G1119707600.01, OsR498G1221110600.01

Phytohormone action > ethylene > perception and signal transduction > signal transducer EIN2 kinase (CTR1) (2):
- OsR498G0917964200.01
- OsR498G0203979600.01

Phytohormone action > ethylene > perception and signal transduction > signal transducer (EIN2) (2):
- OsR498G0713546500.01
- OsR498G0306875700.01

Phytohormone action > ethylene > perception and signal transduction > EIN2-stabilizing factor (MHZ3) (1):
OsR498G0611509600.01

Phytohormone action > ethylene > perception and signal transduction > signal transducer (EIN3/EIL) (6):
- OsR498G0816439300.01
- OsR498G0305853900.01
- OsR498G0204164700.01
- OsR498G0917725400.01
- OsR498G0509664600.01
- OsR498G0714984400.01

Phytohormone action > ethylene > perception and signal transduction > EIN3-substrate-adaptor of SCF ubiquitin protein ligase complex (EBF) (2):
OsR498G0203168200.01, OsR498G0612908900.01
